IMP biosynthesis via salvage pathway in Oryza glumipatula

Class: Purine metabolism. Proteins placed by automatic annotation (unreviewed entries).

Sub-pathway: IMP from AMP
Step 1 of 1: AMP deaminase (EC 3.5.4.6). Genes: OGLUM07G27320 (A0A0E0APM9)
  AMP + H2O + H(+) = IMP + NH4(+) [RHEA:14777]

Sub-pathway: IMP from hypoxanthine
Step 1 of 1: hypoxanthine phosphoribosyltransferase (EC 2.4.2.8). Genes: OGLUM05G05380 (A0A0D9ZUZ4)
  IMP + diphosphate = hypoxanthine + 5-phospho-alpha-D-ribose 1-diphosphate [RHEA:17973]

Not placed at a step:
Other members. Genes: OGLUM05G13470 (A0A0D9ZXT5)
